Organism: Sphingobacterium deserti. Proteins placed by automatic annotation (unreviewed entries).

Member: anhydro-N-acetylmuramic acid kinase (EC 2.7.1.170). Genes: anmK (DI53_1557, A0A0B8T4E3)
  1,6-anhydro-N-acetyl-beta-muramate + ATP + H2O = N-acetyl-D-muramate 6-phosphate + ADP + H(+) [RHEA:24952]

Pathway: peptidoglycan recycling (cell wall biogenesis) in Sphingobacterium deserti.
